16bestgem Heterosigma akashiwo: 5-aminoimidazole ribonucleotide biosynthesis II
Organism: Heterosigma akashiwo
4 reactions and 22 genes.

- 5-phospho-β-D-ribosylamine + ATP + glycine => H+ + ADP + phosphate + N1-(5-phospho-β-D-ribosyl)glycinamide in the cytosol. 5-Phospho-D-ribosylamine:glycine ligase (ADP-forming), encoded by (H_akashiwo_Contig1290_7_1 and H_akashiwo_Contig1402_6_1) or (H_akashiwo_Contig2379_3_1 and H_akashiwo_Contig2379_2_1 and H_akashiwo_Contig2379_1_1 and H_akashiwo_Contig246_1_1) or (H_akashiwo_Contig120_1_1 and H_akashiwo_Contig46_49_1 and H_akashiwo_Contig723_9_1).
- ATP + 2-(formamido)-N1-(5-phospho-β-D-ribosyl)acetamidine => H+ + ADP + phosphate + 5-amino-1-(5-phospho-β-D-ribosyl)imidazole in the cytosol. 2-(Formamido)-N1-(5-phosphoribosyl)acetamidine cyclo-ligase, encoded by (H_akashiwo_Contig1290_7_1 and H_akashiwo_Contig1402_6_1) or (H_akashiwo_Contig2379_3_1 and H_akashiwo_Contig2379_2_1 and H_akashiwo_Contig2379_1_1 and H_akashiwo_Contig246_1_1).
- N2-formyl-N1-(5-phospho-β-D-ribosyl)glycinamide + ATP + L-glutamine + H2O => H+ + L-glutamate + ADP + phosphate + 2-(formamido)-N1-(5-phospho-β-D-ribosyl)acetamidine in the cytosol. 5'-Phosphoribosylformylglycinamide:L-glutamine amido-ligase, encoded by (H_akashiwo_Contig2105_6_1 and H_akashiwo_Contig2105_2_1) or (H_akashiwo_Contig2134_1_1) or (H_akashiwo_Contig2105_6_1 and H_akashiwo_Contig2105_2_1 and H_akashiwo_Contig2105_3_2).
- 5-phospho-β-D-ribosylamine + diphosphate + L-glutamate <=> 5-phospho-α-D-ribose 1-diphosphate + L-glutamine + H2O in the cytosol. amidophosphoribosyltransferase, encoded by (H_akashiwo_Contig4432_1_1 and H_akashiwo_Contig143_19_1) or (H_akashiwo_Contig110_38_1 and H_akashiwo_Contig488_5_1 and H_akashiwo_Contig478_3_1) or (H_akashiwo_Contig110_38_1) or (H_akashiwo_Contig488_5_1 and H_akashiwo_Contig478_3_1) or (H_akashiwo_Contig110_41_1) or (H_akashiwo_Contig488_6_1) or (H_akashiwo_Contig3122_3_3) or (H_akashiwo_Contig478_2_1).

Genes: H_akashiwo_Contig1290_7_1, H_akashiwo_Contig1402_6_1, H_akashiwo_Contig2379_3_1, H_akashiwo_Contig2379_2_1, H_akashiwo_Contig2379_1_1, H_akashiwo_Contig246_1_1, H_akashiwo_Contig2105_6_1, H_akashiwo_Contig2105_2_1, H_akashiwo_Contig2134_1_1, H_akashiwo_Contig2105_3_2, H_akashiwo_Contig120_1_1, H_akashiwo_Contig46_49_1, H_akashiwo_Contig723_9_1, H_akashiwo_Contig4432_1_1, H_akashiwo_Contig143_19_1, H_akashiwo_Contig110_38_1, H_akashiwo_Contig488_5_1, H_akashiwo_Contig478_3_1, H_akashiwo_Contig110_41_1, H_akashiwo_Contig488_6_1, H_akashiwo_Contig3122_3_3, H_akashiwo_Contig478_2_1